glycine cleavage

Organism: Linum usitatissimum
Source: FlaxCyc enzyme list, placed on PMN pathways by enzyme name (computationally predicted pathway/genome database)

Steps:
1. glycine + a [glycine-cleavage complex H protein] N6-[(R)-lipoyl]-L-lysine + H+ <=> a [glycine-cleavage complex H protein] N6-aminomethyldihydrolipoyl-L-lysine + CO2 (EC 1.4.4.2; GCVP-RXN)
   enzyme: glycine decarboxylase, encoded by LUS10026429.G, LUS10018319.G, LUS10017133.G, LUS10024989.G
   follows step 3
2. a [glycine-cleavage complex H protein] N6-aminomethyldihydrolipoyl-L-lysine + a tetrahydrofolate <=> a [glycine-cleavage complex H protein] N6-dihydrolipoyl-L-lysine + a 5,10-methylenetetrahydrofolate + ammonium (EC 2.1.2.10; GCVT-RXN)
   enzyme: aminomethyltransferase, encoded by LUS10020818.G, LUS10018319.G, LUS10017133.G, LUS10001624.G, LUS10012692.G, LUS10001441.G
3. a [glycine-cleavage complex H protein] N6-dihydrolipoyl-L-lysine + NAD+ <=> a [glycine-cleavage complex H protein] N6-[(R)-lipoyl]-L-lysine + NADH + H+ (EC 1.8.1.4; RXN-8629)
   enzyme: H-Gcv-protein-(dihydrolipoyl)lysine:NAD+ oxidoreductase, encoded by LUS10018319.G, LUS10017133.G

Genes (8): LUS10026429.G, LUS10018319.G, LUS10017133.G, LUS10024989.G, LUS10020818.G, LUS10001624.G, LUS10012692.G, LUS10001441.G

Identifier: GLYCLEAV-PWY
Synonyms: glycine cleavage system; glycine decarboxylase complex; gcv system; glycine cleavage complex
Pathway class: Glycine Degradation
Evidence in the reference record: experimental

Summary (from the reference record of this pathway):
General Background 2-oxo acid dehydrogenase complexes convert 2-oxo acids to the corresponding acyl-CoA derivatives and produce NADH and CO2 in an irreversible reaction. Five members of this family are known at present, including the pyruvate dehydrogenase complex (PDHC), the 2-oxoglutarate dehydrogenase complex (OGDHC), the branched-chain α-keto acid dehydrogenase complex (BCDHC), the glycine cleavage complex (GDHC - this pathway), and the acetoin dehydrogenase complex (ADHC). They all function at strategic points in (usually aerobic) catabolic pathways and are subject to stringent control [PMID 9655933]. With the exception of GDHC, the 2-oxo acid dehydrogenase complexes share a common structure. They consist of three main components, namely a 2-oxo acid dehydrogenase (E1), a dihydrolipoamide acyltransferase (E2), and dihydrolipoamide dehydrogenase (E3). In Gram-positive bacteria and mitochondria, the E1 component is a heterodimer composed of two subunits, while in Gram-negative bacteria it is made of a single type of subunit. In all cases described so far, many copies of each subunit assemble to form the full complex. For example, the Escherichia coli K-12 pyruvate dehydrogenase comprises 24, 24, and 12 units of the E1, E2, and E3 components, respectively. The core of the complex is made of either 24 (Gram-negative bacteria) or 60 (mitochondria) E2 units, which contain the lipoyl active site in the form of lipoyllysine, as well as binding sites for the other two subunits. E1, which contains a thiamine diphosphate cofactor, catalyzes the binding of the 2-oxo acid to the lipoyl group of E2, which then transfers an acyl group (the nature of the acyl group depends on the particular enzyme) to coenzyme A, forming an acyl-CoA. During this transfer, the lipoyl group is reduced to dihydrolipoyl. E3 then transfers the protons to NAD, forming NADH and restoring the dihydrolipoyllysine group back to lipoyllysine. Cryoelectron microscopy of PDHC from Geobacillus stearothermophilus [PMID 12411477] and ox kidney [PMID 11752427] has revealed that the E2 inner core is surrounded by an outer shell of E1 and E3 components, with the lipoyl domains confined to the annular space between them where they must make successive journeys between the three types of active sites (E1-E3), which are physically far apart [PMID 12795594]. About This Pathway In eukaryotes the mitochondrial glycine cleavage complex (glycine decarboxylase complex) is a loosely-associated multienzyme complex that catalyzes the oxidative cleavage of glycine to carbon dioxide, ammonia, and a methylene group, in a multistep reaction (in [PMID 15791207]). The methylene group, carried by 5,10-methylenetetrahydropteroyl mono-L-glutamate, enters cellular one-carbon metabolism. In mammals, it is the primary pathway for glycine catabolism [PMID 6402507]. The glycine cleavage complex is composed of four different proteins: the P-protein (EC 1.4.4.2, glycine dehydrogenase (aminomethyl-transferring)); the T-protein (EC 2.1.2.10, aminomethyltransferase); the L-protein (EC 1.8.1.4, dihydrolipoyl dehydrogenase); and the H-protein (lipoyl-carrier protein, a non-enzyme that contains a lipoyl group that interacts successively with the three other components of the complex during the enzymatic reactions. The L-protein (also known as the E3 component) also participates in the pyruvate decarboxylation to acetyl CoA, the 2-oxoglutarate decarboxylation to succinyl-CoA, and the 2-oxoisovalerate decarboxylation to isobutanoyl-CoA multienzyme systems. In plants, this complex is known as the glycine decarboxylase complex and functions in photorespiration. Its components from the mitochondria of Pisum sativum (pea) leaf have been extensively studied [PMID 3080433] and reviewed in [PMID 11286922]. In vertebrates, the components of the glycine cleavage complex from Gallus gallus (chicken) have been well studied [PMID 1993704, 1526969, 1993703]. The glycine cleavage complex is also present in bacteria as shown here for the Escherichia coli glycine cleavage system [PMID 11495998]. In addition, components of the glycine cleavage complex have been characterized in archaea including the T-protein from Pyrococcus horikoshii [PMID 15272174] and the L-protein from halophilic archaebacteria [PMID 6426463, 8655478] (although the role of the L-protein in glycine metabolism in halophiles is unclear [PMID 8655478]). In yeast, studies have been done on the regulation of genes encoding components of the glycine cleavage complex [PMID 12702322]. In humans, non-ketotic hyperglycinemia results from deficiency-causing mutations in the genes encoding P-protein, or T-protein. This autosomal recessively inherited disorder results in accumulation of large amounts of glycine in body fluids such as plasma and cerebrospinal fluid, causing severe neurological symptoms [PMID 16450403] and in [PMID 16051266]. Mutations in gene DLD that encodes L-protein can result in lipoamide dehydrogenase deficiency, a disease with multiple physiological symptoms and significant morbidity [PMID 9934985]. Crystal structures of the components of the glycine cleavage complex have been determined from plant, animal, and bacterial sources. References include: P-protein [PMID 15791207], T-protein [PMID 15272174, 16051266], L-protein [PMID 10806386], and H-protein [PMID 10806386]. The reactions of the glycine cleavage complex are reversible, and also provide a route for glycine biosynthesis (see MetaCyc pathway glycine biosynthesis II).
